Organism: Magnolia biondii
Source: MapMan bin assignment (PLAZA 5.0)

Genes assigned to this bin (2):
- MBI06_g22731_MAGBIO
- MBI17_g34955_MAGBIO

MapMan bin: Protein biosynthesis > organelle machinery > translation elongation > elongation factor (EF-Tu)
Identifier: 17.7.4.1
Parent bin: Protein biosynthesis > organelle machinery > translation elongation
